Folate biosynthesis in Terasakiella SH-1

Genome GCF_004564135.1 (Alphaproteobacteria); 6 of 9 orthologous groups present.

- FolE, GTP cyclohydrolase I (COG0302; EC 3.5.4.16): E4K71_RS14795 (WP_240796822.1, 209 aa)
  GTP + H2O = 7,8-dihydroneopterin 3'-triphosphate + formate + H(+)
- FolB, Dihydroneopterin aldolase (COG1539; EC 4.1.2.25): E4K71_RS01635 (WP_135075592.1, 137 aa)
  7,8-dihydroneopterin = 6-hydroxymethyl-7,8-dihydropterin + glycolaldehyde
- FolK, 7,8-dihydro-6-hydroxymethylpterin-pyrophosphokinase (COG0801; EC 2.7.6.3): E4K71_RS06420 (WP_135077863.1, 171 aa)
  6-hydroxymethyl-7,8-dihydropterin + ATP = (7,8-dihydropterin-6-yl)methyl diphosphate + AMP + H(+)
- FolP, Dihydropteroate synthase (COG0294; EC 2.5.1.15): E4K71_RS02815 (WP_135076257.1, 362 aa)
  (7,8-dihydropterin-6-yl)methyl diphosphate + 4-aminobenzoate = 7,8-dihydropteroate + diphosphate
- FolC, Folylpolyglutamate synthase/Dihydrofolate synthase (COG0285; EC 6.3.2.12;EC 6.3.2.17): E4K71_RS14870 (WP_135080956.1, 434 aa), E4K71_RS14880 (WP_167730609.1, 425 aa)
  7,8-dihydropteroate + L-glutamate + ATP = 7,8-dihydrofolate + ADP + phosphate + H(+); (6S)-5,6,7,8-tetrahydrofolyl-(gamma-L-Glu)(n) + L-glutamate + ATP = (6S)-5,6,7,8-tetrahydrofolyl-(gamma-L-Glu)(n+1) + ADP + phosphate + H(+)
- FolA, Dihydrofolate reductase (COG0262; EC 1.5.1.3): E4K71_RS12210 (WP_135079956.1, 159 aa)
  (6S)-5,6,7,8-tetrahydrofolate + NADP(+) = 7,8-dihydrofolate + NADPH + H(+)
Not found in this genome: FolE2 (COG1469), NIF3 (COG0327), PhoA (COG1785)
